Organism: Catharanthus roseus
Source: CroseusCyc enzyme list, placed on PMN pathways by enzyme name (computationally predicted pathway/genome database)

Reactions in order:
1. UDP + a reduced thioredoxin => dUDP + an oxidized thioredoxin + H2O (EC 1.17.4.1)
   enzyme: ribonucleoside-diphosphate reductase, encoded by CRO_117329, CRO_134126, CRO_118099, CRO_107043, CRO_128783, CRO_102235, CRO_102236, CRO_102237, CRO_102238, CRO_102239, CRO_102240, CRO_102241
2. ATP + dUDP => ADP + dUTP (EC 2.7.4.6)
   no enzyme is linked to this step in the database
3. dUTP + H2O => H+ + dUMP + diphosphate (EC 3.6.1.23, 3.6.1.9)
   no enzyme is linked to this step in the database
4. a 5,10-methylenetetrahydrofolate + dUMP => dTMP + a 7,8-dihydrofolate (EC 2.1.1.45)
   enzyme: thymidylate synthase, encoded by CRO_139266
5. ATP + dTMP => ADP + dTDP (EC 2.7.4.12, 2.7.4.13, 2.7.4.9)
   enzyme: dTMP kinase, encoded by CRO_134095
6. ATP + dTDP => ADP + dTTP (EC 2.7.4.6)
   no enzyme is linked to this step in the database
7. H2O + CTP => H+ + phosphate + CDP (EC 3.6.1.15)
   no enzyme is linked to this step in the database
8. CDP + a reduced thioredoxin => dCDP + an oxidized thioredoxin + H2O (EC 1.17.4.1)
   enzyme: ribonucleoside-diphosphate reductase, encoded by CRO_117329, CRO_134126, CRO_118099, CRO_107043, CRO_128783, CRO_102235, CRO_102236, CRO_102237, CRO_102238, CRO_102239, CRO_102240, CRO_102241
9. ATP + dCDP => ADP + dCTP (EC 2.7.4.6)
   no enzyme is linked to this step in the database

Genes (14): CRO_117329, CRO_134126, CRO_118099, CRO_107043, CRO_128783, CRO_102235, CRO_102236, CRO_102237, CRO_102238, CRO_102239, CRO_102240, CRO_102241, CRO_139266, CRO_134095

Pathway name: pyrimidine deoxyribonucleotides de novo biosynthesis I

Identifier: PWY-7184
Pathway class: Metabolic Clusters; Pyrimidine Deoxyribonucleotide De Novo Biosynthesis
Part of: superpathway of pyrimidine deoxyribonucleotides de novo biosynthesis; superpathway of pyrimidine deoxyribonucleotides de novo biosynthesis (E. coli)
Evidence in the reference record: experimental

Summary (from the reference record of this pathway):
General Background Pyrimidine and purine nucleoside triphosphates are the activated precursors of DNA and RNA. The pyrimidine deoxyribonucleoside triphosphates dCTP and dTTP are incorporated into DNA while the ribonucleoside triphosphates CTP and UTP are incorporated into RNA. In addition, their diphosphates form activated derivatives of other molecules, such as UDP-α-D-glucose, CMP-3-deoxy-β-D-manno-octulosonate and dTDP-α-D-fucopyranose, for use in biosynthesis of polysaccharides, glycoproteins and phospholipids [PMID 9576794, 12369616, 16024685, 16669783]. In addition to de novo biosynthesis, salvage pathways reutilize exogenous free bases and nucleosides and some of the resulting pyrimidine nucleotides can enter the de novo biosynthesis pathways (see pyrimidine ribonucleosides salvage I, pyrimidine nucleobases salvage I and pyrimidine deoxyribonucleosides salvage). The de novo biosynthetic pathways consume relatively large amounts of high energy phosphate and reducing power, and thus organisms prefer to use salvage pathways when possible. However, the de novo biosynthetic pathways are necessary when exogenous precursors are limiting. In order to conserve resources, the de novo pathways are regulated both by allosteric enzymes and at the gene expression level. These essential, evolutionarily conserved biosynthetic and salvage pathways are found in both prokaryotes and eukaryotes. About This Pathway The pathway shown here illustrates the most common route in which pyrimidine ribonucleotides (CDP and UDP) are converted to their corresponding deoxyribonucleotides, and the DNA-specific thymine deoxyribonucleoside triphosphate dTTP is formed. It is found in archaea, bacteria, fungi, plants and animals. Deoxyribonucleotides are synthesized by reduction of ribonucleotides at the C2' position, which in this pathway is catalyzed by the rate-limiting enzyme EC 1.17.4.1, ribonucleoside-diphosphate reductase. Since this enzyme, which plays a central role in DNA replication and repair, can only perform the reduction of nucleoside-diphosphates, the conversion of the product of de novo biosynthesis, UMP, to a deoxyuridine form requires phosphorylation to UDP followed by reduction to dUDP. Likewise, reduction of the first cytidine-nucleotide that is formed de novo, CTP, to a deoxycytidine form requires dephosphorylation to CDP followed by reduction to dCDP. Formation of the DNA-specific end product dTTP requires reductive methylation of dUMP to dTMP by 5,10-methylenetetrahydropteroyl mono-L-glutamate catalyzed by thymidylate synthase, EC 2.1.1.45 (some organisms have an alternative enzyme, as described in pyrimidine deoxyribonucleotides de novo biosynthesis III). The enzyme only accepts the mono-phosphorylated form dUMP. Thus, the first deoxyuridine nucleotide that is formed, dUDP, needs to be converted to the monophosphate form before it can be reduced/methylated. This is achieved in two steps - phosphorylation to dUTP, followed by the removal of a diphosphate group, resulting in dUMP. Once dTMP is formed, two phosphorylations follow to form dTTP. The first step is catalyzed by the highly specific thymidylate kinase, while the second step is catalyzed by the broad substrate range enzyme nucleoside diphosphate kinase. In organisms that contain the enzyme dCTP deaminase (EC 3.5.4.13"), a second route forms dUMP from dCDP (see pyrimidine deoxyribonucleotides de novo biosynthesis II).
